AGORA2 Escherichia coli ERR2221398: Vitamin B6 metabolism
Organism: Escherichia coli ERR2221398
13 reactions and 11 genes.

- D-Erythrose 4-phosphate + H2O + NAD+ <=> 4-Phospho-D-erythronate + 2 H+ + NADH in the cytosol. Erythrose 4-phosphate dehydrogenase (EC 1.2.1.72), encoded by (ERR2221398.contigs.RAST.CDS.3382 or ERR2221398.contigs.RAST.CDS.329) or ERR2221398.contigs.RAST.CDS.3139. MetaNetX MNXR1822.
- 4-Phospho-D-erythronate + NAD+ <=> H+ + NADH + 2-Oxo-3-hydroxy-4-phosphobutanoate in the cytosol. Erythronate 4-phosphate (4per) dehydrogenase (EC 1.1.1.290), encoded by ERR2221398.contigs.RAST.CDS.4249. MetaNetX MNXR4160.
- L-glutamate + 2-Oxo-3-hydroxy-4-phosphobutanoate <=> 2-Oxoglutarate + O-Phospho-4-hydroxy-L-threonine in the cytosol. O-Phospho-4-hydroxy-L-threonine:2-oxoglutarate aminotransferase (EC 2.6.1.52), encoded by ERR2221398.contigs.RAST.CDS.2571. MetaNetX MNXR32039.
- H2O + O-Phospho-4-hydroxy-L-threonine => 4-Hydroxy-L-threonine + phosphate in the cytosol. 4-Hydroxy-L-threonine synthase (EC 4.2.3.1), encoded by ERR2221398.contigs.RAST.CDS.4644. MetaNetX MNXR239.
- NAD+ + O-Phospho-4-hydroxy-L-threonine <=> 2-Amino-3-oxo-4-phosphonooxybutyrate + H+ + NADH in the cytosol. NAD-dependent threonine 4-phosphate dehydrogenase (EC 1.1.1.262), encoded by ERR2221398.contigs.RAST.CDS.4700. MetaNetX MNXR85368.
- 2-Amino-3-oxo-4-phosphonooxybutyrate + H+ => 3-Amino-2-oxopropyl phosphate + CO2 in the cytosol. 4-hydroxythreonine-4-phosphate dehydrogenase (EC 1.1.1.262), no gene assigned. MetaNetX MNXR85587.
- 3-Amino-2-oxopropyl phosphate + 1-deoxy-D-xylulose 5-phosphate => 2 H2O + H+ + Pyridoxine 5-phosphate + phosphate in the cytosol. pyridoxine 5-phosphate synthase (EC 2.6.99.2), encoded by ERR2221398.contigs.RAST.CDS.4472. MetaNetX MNXR8716.
- O2 + Pyridoxine 5-phosphate => Hydrogen peroxide + Pyridoxal 5-phosphate in the cytosol. Pyridoxine 5-Phosphate Oxidase (EC 1.4.3.5), encoded by ERR2221398.contigs.RAST.CDS.2681. MetaNetX MNXR4138.
- NAD+ + Pyridoxine 5-phosphate => H+ + NADH + Pyridoxal 5-phosphate in the cytosol. pyridoxine 5-phosphate oxidase (anaerboic (EC 1.4.3.5), no gene assigned.
- ATP + Pyridoxamine => ADP + H+ + Pyridoxamine 5-phosphate in the cytosol. Pyridoxamine Kinase (EC 2.7.1.35), encoded by ERR2221398.contigs.RAST.CDS.2683 or ERR2221398.contigs.RAST.CDS.4331. Rhea 25107; KEGG R02493; MetaNetX MNXR103357.
- H2O + O2 + Pyridoxamine 5-phosphate => Hydrogen peroxide + Ammonium + Pyridoxal 5-phosphate in the cytosol. Pyridoxamine 5-Phosphate Oxidase (EC 1.4.3.5), encoded by ERR2221398.contigs.RAST.CDS.2681. MetaNetX MNXR84084.
- ATP + Pyridoxal => ADP + H+ + Pyridoxal 5-phosphate in the cytosol. Pyridoxal Kinase (EC 2.7.1.35), encoded by ERR2221398.contigs.RAST.CDS.4331 or ERR2221398.contigs.RAST.CDS.2683. Rhea 10227; KEGG R00174; MetaNetX MNXR103361.
- ATP + Pyridoxine => ADP + H+ + Pyridoxine 5-phosphate in the cytosol. Pyridoxine Kinase (EC 2.7.1.35), encoded by ERR2221398.contigs.RAST.CDS.2683 or ERR2221398.contigs.RAST.CDS.4331. Rhea 25111; KEGG R01909; MetaNetX MNXR103362.